One subsystem of AGORA2 Propionibacterium acidipropionici ATCC 4875, a genome-scale metabolic model of Propionibacterium acidipropionici ATCC 4875, version 2.01: 7 reactions and 14 genes.
Reactions are grouped by the subsystem they have in other AGORA2 strains.

- 6-Phospho-D-galactose <-> D-Tagatose 6-phosphate in the cytoplasm. galactose-6-phosphate isomerase (EC 5.3.1.26), encoded by g.25121.CDS.2527.
- Galactitol 1-phosphate + NAD+ <-> H+ + NADH + D-Tagatose 6-phosphate in the cytoplasm. Galactitol-1-phosphate dehydrogenase (EC 1.1.1.251), encoded by g.25121.CDS.2397 or g.25121.CDS.2397.
- H2O + Lactose -> D-Galactose + D-glucose in the cytoplasm. b-galactosidase (EC 3.2.1.23), encoded by g.25121.CDS.531 or g.25121.CDS.754 or g.25121.CDS.882 or g.25121.CDS.276 or g.25121.CDS.710 or g.25121.CDS.2628 or g.25121.CDS.2628 or g.25121.CDS.710 or g.25121.CDS.276 or g.25121.CDS.754 or g.25121.CDS.882 or g.25121.CDS.531.
- ATP + D-Galactose -> ADP + D-galactopyranose 1-phosphate + H+ in the cytoplasm. Galactokinase (EC 2.7.1.6), encoded by g.25121.CDS.2824 or g.25121.CDS.3378.
- D-galactopyranose 1-phosphate + UDPglucose <-> D-Glucose 1-phosphate + UDP-D-galactose(2-) in the cytoplasm. UDPglucose-Hexose-1-Phosphate Uridylyltransferase (EC 2.7.7.12), no gene assigned.
- D-Glucose 1-phosphate + H+ + UTP <-> Diphosphate + UDPglucose in the cytoplasm. UTP-Glucose-1-Phosphate Uridylyltransferase (EC 2.7.7.9), encoded by g.25121.CDS.2693 or g.25121.CDS.470.
- UDPglucose <-> UDP-D-galactose(2-) in the cytoplasm. UDPglucose 4-Epimerase (EC 5.1.3.2), encoded by g.25121.CDS.219 or g.25121.CDS.825.

Genes: g.25121.CDS.2527, g.25121.CDS.2824, g.25121.CDS.3378, g.25121.CDS.2693, g.25121.CDS.470, g.25121.CDS.2397, g.25121.CDS.531, g.25121.CDS.754, g.25121.CDS.882, g.25121.CDS.276, g.25121.CDS.710, g.25121.CDS.2628, g.25121.CDS.219, g.25121.CDS.825

Subsystem: Galactose metabolism